Nucleotide metabolism

Organism: Vicia faba var. faba
Source: Plant Reactome R-VFA-5655149; GO: nucleotide metabolic process (GO:0009117)

Inferred computationally, by protein orthology, from the curated rice pathway; names of forms and residue numbers follow that pathway's proteins.

Parent pathway: Metabolism and regulation
Child pathways:
- PRPP biosynthesis I
- Ureide biosynthesis

Genes (sub-pathways included) (9): Vfaba.Hedin2.R1.1g031200, Vfaba.Hedin2.R1.1g304920, Vfaba.Hedin2.R1.2g038360, Vfaba.Hedin2.R1.2g151920, Vfaba.Hedin2.R1.3g019560, Vfaba.Hedin2.R1.4g076560, Vfaba.Hedin2.R1.4g079040, Vfaba.Hedin2.R1.5g088640, Vfaba.Hedin2.R1.6g158680